Pathway: Polyketide sugar unit biosynthesis - Desulfocapsa sulfexigens
KEGG pathway dsf00523
Organism: Desulfocapsa sulfexigens (Prokaryotes > Bacteria > Thermodesulfobacteriota > Desulfocapsa)
Genes are placed on KEGG's reference pathway by orthology. The organism may not use every step.
Class: Metabolism > Metabolism of terpenoids and polyketides

## dTDP-L-Rha biosynthesis, Glc-1P => dTDP-L-Rha (module M00793, complete in this genome)
Step 1: D-Glucose 1-phosphate => dTDP-glucose. dTTP + D-Glucose 1-phosphate <=> Diphosphate + dTDP-glucose (R02328, EC 2.7.7.24). Catalysed by glucose-1-phosphate thymidylyltransferase: UWK_01767.
Step 2: dTDP-glucose => dTDP-4-oxo-6-deoxy-D-glucose. dTDP-glucose <=> dTDP-4-oxo-6-deoxy-D-glucose + H2O (R06513, EC 4.2.1.46). Catalysed by dTDP-glucose 4,6-dehydratase: UWK_03421.
Step 3: dTDP-4-oxo-6-deoxy-D-glucose <=> dTDP-4-dehydro-beta-L-rhamnose (R06514, EC 5.1.3.13). Catalysed by dTDP-4-dehydrorhamnose 3,5-epimerase: UWK_03420.
Step 4: dTDP-4-dehydro-beta-L-rhamnose => dTDP-L-rhamnose. dTDP-L-rhamnose + NADP+ <=> dTDP-4-dehydro-beta-L-rhamnose + NADPH + H+ (R02777, EC 1.1.1.133). Catalysed by dTDP-4-dehydrorhamnose reductase: UWK_01766.

## Modules complete in this genome
- dTDP-L-Rha biosynthesis, Glc-1P => dTDP-L-Rha (M00793)
